XMP biosynthesis via salvage pathway in Melissococcus plutonius ATCC 35311

Class: Purine metabolism. Proteins placed by automatic annotation (unreviewed entries).

Sub-pathway: XMP from xanthine
Step 1 of 1: xanthine phosphoribosyltransferase (EC 2.4.2.22). Genes: xpt (MPTP_1364, F3YBB6)
  XMP + diphosphate = xanthine + 5-phospho-alpha-D-ribose 1-diphosphate [RHEA:10800]
